# Biosynthesis of unsaturated fatty acids - Microlunatus phosphovorus
KEGG pathway mph01040
Organism: Microlunatus phosphovorus (Prokaryotes > Bacteria > Actinomycetota > Microlunatus)
Genes are placed on KEGG's reference pathway by orthology. The organism may not use every step.
Class: Metabolism > Lipid metabolism

[Reactions]
Palmitoyl-CoA => Hexadecanoic acid. Palmitoyl-CoA + H2O <=> CoA + Hexadecanoic acid (R01274, EC 3.1.2.20). Catalysed by acyl-CoA thioesterase II: tesB (MLP_21870).
Links Stearoyl-CoA and Oleoyl-CoA. Stearoyl-CoA + NADPH + H+ + Oxygen <=> Oleoyl-CoA + NADP+ + 2 H2O (R12048, EC 1.14.19.-). Catalysed by NADPH-dependent stearoyl-CoA 9-desaturase: desA3 (MLP_19460); stearoyl-CoA 9-desaturase NADPH oxidoreductase: MLP_19470.
